Vitamin B6 metabolism - Microcaecilia unicolor
KEGG pathway muo00750
Organism: Microcaecilia unicolor (Eukaryotes > Animals > Amphibians > Gymnophiona)
The steps and any description are KEGG's general ones. This genome's genes are matched to them by orthology.
Class: Metabolism > Metabolism of cofactors and vitamins

Reactions
- 2-Oxo-3-hydroxy-4-phosphobutanoate <=> O-Phospho-4-hydroxy-L-threonine. O-Phospho-4-hydroxy-L-threonine + 2-Oxoglutarate <=> 2-Oxo-3-hydroxy-4-phosphobutanoate + L-Glutamate (R05085, EC 2.6.1.52). Catalysed by phosphoserine aminotransferase: PSAT1 (115478821).
- Pyridoxine phosphate => Pyridoxal phosphate. Pyridoxine phosphate + Oxygen <=> Hydrogen peroxide + Pyridoxal phosphate (R00278, EC 1.4.3.5). Catalysed by pyridoxamine 5'-phosphate oxidase: PNPO (115482140).
- Pyridoxal => Pyridoxal phosphate. ATP + Pyridoxal <=> ADP + Pyridoxal phosphate (R00174, EC 2.7.1.35). Catalysed by pyridoxine kinase: PDXK (115470531).
- Pyridoxal phosphate => Pyridoxal. Pyridoxal phosphate + H2O <=> Pyridoxal + Orthophosphate (R00173, EC 3.1.3.74). Catalysed by pyridoxal phosphate phosphatase PHOSPHO2: PHOSPHO2 (115474295).
- Pyridoxal => 4-Pyridoxate. Pyridoxal + Oxygen + H2O <=> 4-Pyridoxate + Hydrogen peroxide (R01709, EC 1.2.3.1). Catalysed by aldehyde oxidase: 115474517, 115474518, 115474520.
- Pyridoxine <=> Pyridoxal. Pyridoxine + Oxygen <=> Pyridoxal + Hydrogen peroxide (R01711, EC 1.4.3.5). Catalysed by pyridoxamine 5'-phosphate oxidase: PNPO.
- Pyridoxine => Pyridoxine phosphate. ATP + Pyridoxine <=> ADP + Pyridoxine phosphate (R01909, EC 2.7.1.35). Catalysed by pyridoxine kinase: PDXK.
- Pyridoxine phosphate => Pyridoxine. Pyridoxine + Orthophosphate <=> Pyridoxine phosphate + H2O (R01911, EC 3.1.3.74). Catalysed by pyridoxal phosphate phosphatase PHOSPHO2: PHOSPHO2.
- Pyridoxamine phosphate => Pyridoxal phosphate. Pyridoxamine phosphate + H2O + Oxygen <=> Pyridoxal phosphate + Ammonia + Hydrogen peroxide (R00277, EC 1.4.3.5). Catalysed by pyridoxamine 5'-phosphate oxidase: PNPO.
- Pyridoxamine <=> Pyridoxal. Pyridoxamine + H2O + Oxygen <=> Pyridoxal + Ammonia + Hydrogen peroxide (R01710, EC 1.4.3.5). Catalysed by pyridoxamine 5'-phosphate oxidase: PNPO.
- Pyridoxamine => Pyridoxamine phosphate. ATP + Pyridoxamine <=> ADP + Pyridoxamine phosphate (R02493, EC 2.7.1.35). Catalysed by pyridoxine kinase: PDXK.
- Pyridoxamine phosphate => Pyridoxamine. Pyridoxamine + Orthophosphate <=> Pyridoxamine phosphate + H2O (R02494, EC 3.1.3.74). Catalysed by pyridoxal phosphate phosphatase PHOSPHO2: PHOSPHO2.
